MapMan bin: Vesicle trafficking > post-Golgi trafficking > clathrin coated vesicle (CCV) machinery > TPLATE cargo co-adaptor complex > component CAP1/ECA4
Species: Amborella trichopoda
Database: MapMan bin assignment (PLAZA 5.0)
Identifier: 22.3.1.7.6
Parent bin: Vesicle trafficking > post-Golgi trafficking > clathrin coated vesicle (CCV) machinery > TPLATE cargo co-adaptor complex

Genes assigned to this bin (1):
- ATR0723G085
